One subsystem of AGORA2 Stomatobaculum longum ACC2, a genome-scale metabolic model of Stomatobaculum longum ACC2, version 2.01: 10 reactions and 9 genes.

1. 3,4-Dihydroxy-2-butanone-4-phosphate synthase, EC 4.1.99.12
   D-ribulose 5-phosphate(2-) => 3,4-dihydroxy-2-butanone 4-phosphate + Formate + proton  (cytosol)
   Genes: HMPREF9623_RS10410 and HMPREF9623_RS10410
   MetaNetX MNXR26412

2. riboflavin synthase, EC 2.5.1.9
   4-(1-D-Ribitylamino)-5-aminouracil + 3,4-dihydroxy-2-butanone 4-phosphate => 6,7-Dimethyl-8-(1-D-ribityl)lumazine + 2 Water + hydrogenphosphate  (cytosol)
   Genes: ribH [HMPREF9623_RS10405]
   MetaNetX MNXR82301

3. riboflavin synthase, EC 2.5.1.9
   2 6,7-Dimethyl-8-(1-D-ribityl)lumazine => 4-(1-D-Ribitylamino)-5-aminouracil + Riboflavin  (cytosol)
   Genes: ribE [HMPREF9623_RS10415]
   MetaNetX MNXR84099

4. Riboflavin Kinase, EC 2.7.1.26
   ATP + Riboflavin => ADP + FMN + proton  (cytosol)
   Genes: HMPREF9623_RS01275 and HMPREF9623_RS01275
   KEGG R00549; MetaNetX MNXR103429

5. FMN Adenylyltransferase, EC 2.7.7.2
   ATP + FMN + proton => Flavin adenine dinucleotide oxidized + Diphosphate  (cytosol)
   Genes: HMPREF9623_RS01275 and HMPREF9623_RS01275
   Rhea 17240; KEGG R00161; MetaNetX MNXR95501

6. Ferroxidase, EC 1.16.3.1
   4 Fe2+ + 4 proton + O2 => 4 Fe3+ + 2 Water  (cytosol)
   Genes: HMPREF9623_RS01365
   MetaNetX MNXR2250

7. GTP cyclohydrolase II, EC 3.5.4.25
   GTP + 3 Water => 2,5-Diamino-6-hydroxy-4-(5-phosphoribosylamino)-pyrimidine + Formate + 2 proton + Diphosphate  (cytosol)
   Genes: HMPREF9623_RS10410
   MetaNetX MNXR2835

8. diaminohydroxyphosphoribosylaminopyrimidine deaminase, EC 3.5.4.26
   2,5-Diamino-6-hydroxy-4-(5-phosphoribosylamino)-pyrimidine + Water + proton => 5-Amino-6-(5-phosphoribosylamino)uracil + Ammonium  (cytosol)
   Genes: ribD [HMPREF9623_RS10420] and ribD [HMPREF9623_RS10420]
   MetaNetX MNXR82287

9. 5-amino-6-(5-phosphoribosylamino)uracil reductase, EC 1.1.1.193
   5-Amino-6-(5-phosphoribosylamino)uracil + proton + Nicotinamide adenine dinucleotide phosphate - reduced => 5-Amino-6-(5-phosphoribitylamino)uracil + Nicotinamide adenine dinucleotide phosphate  (cytosol)
   Genes: ribD [HMPREF9623_RS10420]
   MetaNetX MNXR745

10. GTP diphosphokinase, EC 2.7.6.5
   ATP + GTP => AMP + Guanosine 3-diphosphate 5-triphosphate + proton  (cytosol)
   Genes: HMPREF9623_RS01975 or (HMPREF9623_RS01775 or HMPREF9623_RS05450)
   MetaNetX MNXR69192

Subsystem: Vitamin B2 metabolism